EMBL GEMs Silvibacterium bohemicum S15: Lipopolysaccharide Biosynthesis / Recycling
Organism: Silvibacterium bohemicum S15
50 reactions and 26 genes.
The model file names no subsystems; reactions are grouped by the subsystem or pathway that their identifiers have in BiGG, VMH, KEGG or MetaCyc, so a group may be only a fragment of its pathway.

1. 3-deoxy -D-manno-octulosonic -acid 8-phosphate synthase (KDOPS), EC 2.5.1.55
   D-Arabinose 5-phosphate + H2O + Phosphoenolpyruvate → 3-Deoxy-D-manno-octulosonate 8-phosphate + Phosphate  (cytosol)
   Genes: WP_050058257.1

2. 3-deoxy-manno-octulosonate-8-phosphatase (KDOPP), EC 3.1.3.45
   H2O + 3-Deoxy-D-manno-octulosonate 8-phosphate → 3-Deoxy-D-manno-2-octulosonate + Phosphate  (cytosol)
   Genes: WP_050057739.1

3. 3-deoxy-manno-octulosonate cytidylyltransferase (KDOCT2), EC 2.7.7.38
   CTP + 3-Deoxy-D-manno-2-octulosonate → CMP-3-deoxy-D-manno-octulosonate + Diphosphate  (cytosol)
   Genes: WP_050058073.1

4. 3-deoxy-D-manno-octulosonic acid transferase (MOAT), EC 2.4.99.12
   CMP-3-deoxy-D-manno-octulosonate + 2,3,2'3'-Tetrakis(beta-hydroxymyristoyl)-D-glucosaminyl-1,6-beta-D-glucosamine 1,4'-bisphosphate → CMP + H+ + KDO-lipid IV(A)  (cytosol)
   Genes: WP_050059979.1

5. 3-deoxy-D-manno-octulosonic acid transferase (MOAT2), EC 2.4.99.13
   CMP-3-deoxy-D-manno-octulosonate + KDO-lipid IV(A) → CMP + H+ + KDO(2)-lipid IV(A)  (cytosol)
   Genes: WP_050059979.1

6. Endotoxin Synthesis (lauroyl transferase) (EDTXS1), EC 2.3.1.241
   Dodecanoyl-ACP (n-C12:0ACP) + KDO(2)-lipid IV(A) → Acyl carrier protein + KDO(2)-lipid IV(A) with laurate  (cytosol)
   Genes: WP_050058458.1

7. UDP-N-acetylglucosamine acyltransferase (UAGAAT), EC 2.3.1.129
   (R)-3-Hydroxytetradecanoyl-[acyl-carrier protein] + UDP-N-acetyl-D-glucosamine ⇌ Acyl carrier protein + UDP-3-O-(3-hydroxytetradecanoyl)-N-acetylglucosamine  (cytosol)
   Genes: WP_050060056.1 or (WP_050060056.1 and WP_050060951.1)

8. UDP-2-N-acetylglucose-2,3-diamine acyltransferase (UAGAATN)
   (R)-3-Hydroxytetradecanoyl-[acyl-carrier protein] + UDP-2-N-acetylglucose-2,3-diamine ⇌ Acyl carrier protein + H+ + UDP-3-N-(3-hydroxytetradecanoyl)-2-N-acetylglucosediamine  (cytosol)
   Genes: WP_050060056.1

9. UDP-3-N-2-N-acetylglucosediamine deacetylase (UHGADAN)
   H2O + UDP-3-N-(3-hydroxytetradecanoyl)-2-N-acetylglucosediamine → Acetate + UDP-3-N-(3-hydroxytetradecanoyl)-glucose-2,3-diamine  (cytosol)

10. UDP-3-N-(3-hydroxymyristoyl)glucosediamine 2-N-acyltransferase (U23GAATN)
   (R)-3-Hydroxytetradecanoyl-[acyl-carrier protein] + UDP-3-N-(3-hydroxytetradecanoyl)-glucose-2,3-diamine → Acyl carrier protein + H+ + UDP-2,3-bis(3-hydroxytetradecanoyl)glucosediamine  (cytosol)
   Genes: WP_050060418.1

11. Lipid A disaccaride synthase (glucosediaminyl) (LPADSSN)
   2,3-Bis(3-hydroxytetradecanoyl)-beta-D-glucosediamine 1-phosphate + UDP-2,3-bis(3-hydroxytetradecanoyl)glucosediamine → H+ + UDP + Lipid A Disaccharide (glucosediaminyl)  (cytosol)
   Genes: WP_050059564.1

12. Tetraacyldisaccharide 4'kinase (glucosediaminyl) (TDSKN)
   ATP + Lipid A Disaccharide (glucosediaminyl) → ADP + H+ + 2,3,2'3'-Tetrakis(beta-hydroxymyristoyl)-D-glucosaminyl-1,6-beta-D-glucosediaminyl 1,4'-bisphosphate  (cytosol)
   Genes: WP_050059978.1

13. 3-deoxy-D-manno-octulosonic acid transferase (glucosediaminyl) (MOATN)
   CMP-3-deoxy-D-manno-octulosonate + 2,3,2'3'-Tetrakis(beta-hydroxymyristoyl)-D-glucosaminyl-1,6-beta-D-glucosediaminyl 1,4'-bisphosphate → CMP + H+ + KDO-lipid IV(A) (glucosediaminyl)  (cytosol)
   Genes: WP_050059979.1

14. 3-deoxy-D-manno-octulosonic acid transferase (glucosediaminyl) (MOAT2N)
   CMP-3-deoxy-D-manno-octulosonate + KDO-lipid IV(A) (glucosediaminyl) → CMP + H+ + KDO(2)-lipid IV(A) (glucosediaminyl)  (cytosol)
   Genes: WP_050059979.1

15. Endotoxin Synthesis (lauroyl transferase) (glucosediaminyl) (EDTXS1N)
   Dodecanoyl-ACP (n-C12:0ACP) + KDO(2)-lipid IV(A) (glucosediaminyl) → Acyl carrier protein + KDO(2)-lipid IV(A) with laurate (glucosediaminyl)  (cytosol)
   Genes: WP_050058458.1

16. Endotoxin Synthesis (myristoyl transferase) (glucosediaminyl) (EDTXS2N)
   Myristoyl-ACP (n-C14:0ACP) + KDO(2)-lipid IV(A) with laurate (glucosediaminyl) → Acyl carrier protein + KDO(2)-lipid (A) (glucosediaminyl)  (cytosol)

17. Heptosyltransferase I (LPS core synthesis) (glucosediaminyl) (HEPT1N)
   ADP-L-glycero-D-manno-heptose + KDO(2)-lipid (A) (glucosediaminyl) → ADP + H+ + Heptosyl-kdo2-lipidA (glucosediaminyl)  (cytosol)
   Genes: WP_050060143.1

18. Heptosyltransferase II (LPS core synthesis) (glucosediaminyl) (HEPT2N)
   ADP-L-glycero-D-manno-heptose + Heptosyl-kdo2-lipidA (glucosediaminyl) → ADP + H+ + Heptosyl-heptosyl-kdo2-lipidA (glucosediaminyl)  (cytosol)
   Genes: WP_050061138.1

19. Glucosyltransferase (LPS core synthesis) (glucosediamine) (glucosyl-(1->4Hep1)-heptosyl-(1->3)-heptosyl-(1->5)-kdo2-lipidA) (GLCTR4N)
   UDPglucose + Heptosyl-heptosyl-kdo2-lipidA (glucosediaminyl) → H+ + UDP + Glucosyl-heptosyl-heptosyl-kdo2-lipidA (glucosediamine)  (cytosol)
   Genes: WP_050060006.1

20. Heptosyltransferase (LPS core synthesis) (glucosediamine) (heptosyl-(1->3Hep2)-glucosyl-(1->4Hep1)-heptosyl-(1->3)-heptosyl-(1->5)-kdo2-lipidA) (HEPT5N)
   ADP-L-glycero-D-manno-heptose + Glucosyl-heptosyl-heptosyl-kdo2-lipidA (glucosediamine) → ADP + H+ + Heptosyl-glucosyl-heptosyl-heptosyl-kdo2-lipidA (glucosediamine)  (cytosol)

21. Geobacter metallireucens modelified lipid A transport via ABC system (periplasm) (GM2LIPAabcpp)
   ATP [cytosol] + H2O [cytosol] + Heptosyl-glucosyl-heptosyl-heptosyl-kdo2-lipidA (glucosediamine) [cytosol] → ADP [cytosol] + H+ [cytosol] + Phosphate [cytosol] + Heptosyl-glucosyl-heptosyl-heptosyl-kdo2-lipidA (glucosediamine) [periplasm]
   Genes: WP_050058437.1

22. 4-amino-4-deoxy-L-arabinotransferase (LPS lipid A modification, periplasmic face of membrane)) (LA4NTGM2pp)
   Undecaprenyl phosphate-4-amino-4-deoxy-L-arabinose + Heptosyl-glucosyl-heptosyl-heptosyl-kdo2-lipidA (glucosediamine) → Undecaprenyl phosphate + 4-Amino-4-deoxy-L-arabinose modified core oligosaccharide lipid A (G. metallireducens, variant 2)  (periplasm)
   Genes: WP_050059770.1

23. G. metallireducens core lipid A transport via ABC system (periplasm to extracellular) (GM2LIPAabctex)
   ATP [cytosol] + H2O [cytosol] + 4-Amino-4-deoxy-L-arabinose modified core oligosaccharide lipid A (G. metallireducens, variant 2) [periplasm] → ADP [cytosol] + H+ [cytosol] + Phosphate [cytosol] + 4-Amino-4-deoxy-L-arabinose modified core oligosaccharide lipid A (G. metallireducens, variant 2) [extracellular space]

24. Undecaprenyl phosphate transport (cytoplasm to periplasm) (UDCPPtppi)
   Undecaprenyl phosphate [periplasm] → Undecaprenyl phosphate [cytosol]

25. UDP-N-2,N-3-di-(3-hydroxyacyl)glucosediamine pyrophosphatase (USHDN)
   H2O + UDP-2,3-bis(3-hydroxytetradecanoyl)glucosediamine → 2 H+ + UMP + 2,3-Bis(3-hydroxytetradecanoyl)-beta-D-glucosediamine 1-phosphate  (cytosol)

26. UDP-3-O-acetylglucosamine deacetylase (UHGADA), EC 3.5.1.108
   H2O + UDP-3-O-(3-hydroxytetradecanoyl)-N-acetylglucosamine → Acetate + UDP-3-O-(3-hydroxytetradecanoyl)-D-glucosamine  (cytosol)
   Genes: WP_050061197.1

27. UDP-3-O-(3-hydroxymyristoyl)glucosamine acyltransferase (U23GAAT), EC 2.3.1.191
   (R)-3-Hydroxytetradecanoyl-[acyl-carrier protein] + UDP-3-O-(3-hydroxytetradecanoyl)-D-glucosamine → Acyl carrier protein + H+ + UDP-2,3-bis(3-hydroxytetradecanoyl)glucosamine  (cytosol)
   Genes: WP_050060418.1 or WP_082125286.1

28. Lipid A disaccaride synthase (LPADSS), EC 2.4.1.182
   2,3-Bis(3-hydroxytetradecanoyl)-beta-D-glucosaminyl 1-phosphate + UDP-2,3-bis(3-hydroxytetradecanoyl)glucosamine → H+ + Lipid A Disaccharide + UDP  (cytosol)
   Genes: WP_050059564.1

29. Tetraacyldisaccharide 4'kinase (TDSK), EC 2.7.1.130
   ATP + Lipid A Disaccharide → ADP + H+ + 2,3,2'3'-Tetrakis(beta-hydroxymyristoyl)-D-glucosaminyl-1,6-beta-D-glucosamine 1,4'-bisphosphate  (cytosol)
   Genes: WP_050059978.1

30. UDP-sugar hydrolase (USHD), EC 3.6.1.54
   H2O + UDP-2,3-bis(3-hydroxytetradecanoyl)glucosamine → 2 H+ + 2,3-Bis(3-hydroxytetradecanoyl)-beta-D-glucosaminyl 1-phosphate + UMP  (cytosol)

31. Endotoxin Synthesis (myristoyl transferase) (EDTXS2), EC 2.3.1.243
   KDO(2)-lipid IV(A) with laurate + Myristoyl-ACP (n-C14:0ACP) → Acyl carrier protein + KDO(2)-lipid (A)  (cytosol)

32. Heptosyltransferase I (LPS core synthesis) (HEPT1), EC 2.4
   ADP-L-glycero-D-manno-heptose + KDO(2)-lipid (A) → ADP + H+ + Heptosyl-kdo2-lipidA  (cytosol)
   Genes: WP_050060143.1

33. Heptosyltransferase II (LPS core synthesis) (HEPT2), EC 2
   ADP-L-glycero-D-manno-heptose + Heptosyl-kdo2-lipidA → ADP + H+ + Heptosyl-heptosyl-kdo2-lipidA  (cytosol)
   Genes: WP_050061138.1

34. Glucosyltransferase (LPS core synthesis) (glucosyl-(1->4Hep1)-heptosyl-(1->3)-heptosyl-(1->5)-kdo2-lipidA) (GLCTR4)
   Heptosyl-heptosyl-kdo2-lipidA + UDPglucose → H+ + UDP + Glucosyl-heptosyl-heptosyl-kdo2-lipidA  (cytosol)
   Genes: WP_050060006.1

35. Heptosyltransferase (LPS core synthesis) (heptosyl-(1->3Hep2)-glucosyl-(1->4Hep1)-heptosyl-(1->3)-heptosyl-(1->5)-kdo2-lipidA) (HEPT5)
   ADP-L-glycero-D-manno-heptose + Glucosyl-heptosyl-heptosyl-kdo2-lipidA → ADP + H+ + Heptosyl-glucosyl-heptosyl-heptosyl-kdo2-lipidA  (cytosol)

36. Geobacter metallireucens modelified lipid A transport via ABC system (periplasm) (GM1LIPAabcpp)
   ATP [cytosol] + H2O [cytosol] + Heptosyl-glucosyl-heptosyl-heptosyl-kdo2-lipidA [cytosol] → ADP [cytosol] + H+ [cytosol] + Phosphate [cytosol] + Heptosyl-glucosyl-heptosyl-heptosyl-kdo2-lipidA [periplasm]
   Genes: WP_050058437.1

37. 4-amino-4-deoxy-L-arabinotransferase (LPS lipid A modification, periplasmic face of membrane)) (LA4NTGM1pp)
   Undecaprenyl phosphate-4-amino-4-deoxy-L-arabinose + Heptosyl-glucosyl-heptosyl-heptosyl-kdo2-lipidA → Undecaprenyl phosphate + 4-Amino-4-deoxy-L-arabinose modified core oligosaccharide lipid A (G. metallireducens, variant 1)  (periplasm)
   Genes: WP_050059770.1

38. G. metallireducens core lipid A transport via ABC system (periplasm to extracellular) (GM1LIPAabctex)
   ATP [cytosol] + H2O [cytosol] + 4-Amino-4-deoxy-L-arabinose modified core oligosaccharide lipid A (G. metallireducens, variant 1) [periplasm] → ADP [cytosol] + H+ [cytosol] + Phosphate [cytosol] + 4-Amino-4-deoxy-L-arabinose modified core oligosaccharide lipid A (G. metallireducens, variant 1) [extracellular space]

39. Lipid A transport via ABC system (periplasm) (LIPAabcpp)
   ATP [cytosol] + H2O [cytosol] + KDO(2)-lipid (A) [cytosol] → ADP [cytosol] + H+ [cytosol] + Phosphate [cytosol] + KDO(2)-lipid (A) [periplasm]
   Genes: WP_050058437.1 or WP_050059080.1 or WP_050061747.1

40. Lipid A transport via vector (periplasm to extracellular) (LIPAtex)
   KDO(2)-lipid (A) [periplasm] → KDO(2)-lipid (A) [extracellular space]

41. Sedoheptulose 7-phosphate isomerase (S7PI), EC 5.3.1.28
   Sedoheptulose 7-phosphate → D-Glycero-D-manno-heptose 7-phosphate  (cytosol)
   Genes: WP_050060714.1

42. D-glycero-D-manno-heptose 7-phosphate kinase (GMHEPK)
   ATP + D-Glycero-D-manno-heptose 7-phosphate → ADP + D-Glycero-D-manno-heptose 1,7-bisphosphate + H+  (cytosol)
   Genes: WP_082125746.1

43. D-glycero-D-manno-heptose 1,7-bisphosphate phosphatase (GMHEPPA)
   D-Glycero-D-manno-heptose 1,7-bisphosphate + H2O → D-Glycero-D-manno-heptose 1-phosphate + Phosphate  (cytosol)
   Genes: WP_050059549.1 or WP_050060732.1

44. D-glycero-D-manno-hepose 1-phosphate adenyltransferase (GMHEPAT), EC 2.7.7.70
   ATP + D-Glycero-D-manno-heptose 1-phosphate + H+ → ADP-D-glycero-D-manno-heptose + Diphosphate  (cytosol)
   Genes: WP_082125746.1

45. ADP-D-glycero-D-manno-heptose epimerase (AGMHE), EC 5.1.3.20
   ADP-D-glycero-D-manno-heptose → ADP-L-glycero-D-manno-heptose  (cytosol)

46. UDP-N-acetylglucosamine 3-dehydrogenase, NAD-dependent (UACGAMDH)
   NAD+ + UDP-N-acetyl-D-glucosamine ⇌ H+ + NADH + UDP-2-acetamido-2-deoxy-alpha-D-ribo-hexopyranos-3-ulose  (cytosol)
   Genes: WP_050060764.1

47. UDP-2-acetamido-2-deoxy-alpha-D-ribo-hexopyranos-3-ulose 3-aminotransferase (UACGAMOAT)
   L-Glutamate + UDP-2-acetamido-2-deoxy-alpha-D-ribo-hexopyranos-3-ulose ⇌ 2-Oxoglutarate + UDP-2-N-acetylglucose-2,3-diamine  (cytosol)
   Genes: WP_050061873.1

48. UDP-4''-ketopentose:UDP-4-amino-4-deoxy-L-arabinose aminotransferase (UDPKAAT), EC 2.6.1.87
   L-Glutamate + UDP-4-keto-pyranose ⇌ 2-Oxoglutarate + Uridine 5''-diphospho-{beta}-4-deoxy-4-amino-L-arabinose  (cytosol)
   Genes: WP_050059612.1

49. UDP-glucuronate C-4'' decarboxylase (UDPGDC), EC 1.1.1.305
   NAD+ + UDP-D-glucuronate → CO2 + NADH + UDP-4-keto-pyranose  (cytosol)

50. Transport (cytoplasm to periplasm) (ULA4Ntppi)
   Undecaprenyl phosphate-4-amino-4-deoxy-L-arabinose [cytosol] → Undecaprenyl phosphate-4-amino-4-deoxy-L-arabinose [periplasm]

Genes: WP_050058458.1, WP_050060006.1, WP_050058437.1, WP_082125746.1, WP_050059549.1, WP_050060732.1, WP_050060143.1, WP_050061138.1, WP_050058073.1, WP_050057739.1, WP_050058257.1, WP_050059770.1, WP_050059080.1, WP_050061747.1, WP_050059564.1, WP_050059979.1, WP_050060714.1, WP_050059978.1, WP_050060418.1, WP_082125286.1, WP_050060764.1, WP_050061873.1, WP_050060056.1, WP_050060951.1, WP_050059612.1, WP_050061197.1